One subsystem of AGORA2 Bdellovibrio bacteriovorus str Tiberius, a genome-scale metabolic model of Bdellovibrio bacteriovorus str Tiberius, version 2.01: 11 reactions and 1 gene.

1. 1-deoxy-D-xylulose 5-phosphate synthase, EC 4.1.3.37
   Glyceraldehyde 3-phosphate + H+ + Pyruvate -> CO2 + 1-deoxy-D-xylulose 5-phosphate  (cytosol)

2. 1-deoxy-D-xylulose reductoisomerase, EC 1.1.1.267
   1-deoxy-D-xylulose 5-phosphate + H+ + NADPH -> 2-C-methyl-D-erythritol 4-phosphate + NADP+  (cytosol)

3. 2-C-methyl-D-erythritol 4-phosphate cytidylyltransferase, EC 2.7.7.60
   2-C-methyl-D-erythritol 4-phosphate + CTP + H+ -> 4-(cytidine 5-diphospho)-2-C-methyl-D-erythritol + Diphosphate  (cytosol)

4. 4-(cytidine 5-diphospho)-2-C-methyl-D-erythritol kinase, EC 2.7.1.148
   4-(cytidine 5-diphospho)-2-C-methyl-D-erythritol + ATP -> 2-phospho-4-(cytidine 5-diphospho)-2-C-methyl-D-erythritol + ADP + H+  (cytosol)

5. 2-C-methyl-D-erythritol 2,4-cyclodiphosphate synthase, EC 4.6.1.12
   2-phospho-4-(cytidine 5-diphospho)-2-C-methyl-D-erythritol -> 2-C-methyl-D-erythritol 2,4-cyclodiphosphate + CMP  (cytosol)

6. 2C-methyl-D-erythritol 2,4 cyclodiphosphate dehydratase, EC 1.17.7.1
   2-C-methyl-D-erythritol 2,4-cyclodiphosphate + NADH -> 1-hydroxy-2-methyl-2-(E)-butenyl 4-diphosphate + H2O + NAD+  (cytosol)

7. 1-hydroxy-2-methyl-2-(E)-butenyl 4-diphosphate reductase (dmpp), EC 1.17.1.2
   1-hydroxy-2-methyl-2-(E)-butenyl 4-diphosphate + H+ + NADH -> Dimethylallyl diphosphate + H2O + NAD+  (cytosol)

8. geranylgeranyltranstransferase, EC 2.5.1.81
   2-trans,6-trans,10-trans-geranylgeranyl diphosphate(3-) + Isopentenyl diphosphate -> all-trans-Pentaprenyl diphosphate + Diphosphate  (cytosol)
   Genes: BDT_RS02685

9. trans-pentaprenyltranstransferase, EC 2.5.1.90
   Isopentenyl diphosphate + all-trans-Pentaprenyl diphosphate -> all-trans-Hexaprenyl diphosphate + Diphosphate  (cytosol)
   Genes: BDT_RS02685

10. trans-hexaprenyltranstransferase, EC 2.5.1.30
   all-trans-Hexaprenyl diphosphate + Isopentenyl diphosphate -> all-trans-Heptaprenyl diphosphate + Diphosphate  (cytosol)
   Genes: BDT_RS02685

11. all-trans-Heptaprenyltransferase, EC 2.5.1.90
   all-trans-Heptaprenyl diphosphate + Isopentenyl diphosphate -> all-trans-Octaprenyl diphosphate + Diphosphate  (cytosol)
   Genes: BDT_RS02685

Subsystem: Terpenoid backbone biosynthesis